A KEGG organism pathway
Organism: Saimiri boliviensis boliviensis (Bolivian squirrel monkey) (Eukaryotes > Animals > Mammals > Primates)
Derived from the reference map by orthology, which does not show that the pathway is active here.

Interactions and regulation (reference wiring, genes placed by orthology)
  Key: -> activation, -| inhibition, => induced expression, =| repressed expression, --- binding, -+- dissociation, ..> indirect effect, -/- lost interaction, ... state change.
  TRAK2 --- GABRA1 group (GABRA1, GABRA6, GABRA5, GABRA3, GABRA4, GABRA2, GABRB1, GABRB2, GABRB3, GABRD, GABRE, GABRG2, GABRG3, GABRG1, GABRP, GABRQ)
  GABRA1 group --- PLCL1
  GABARAP/GABARAPL1 --- GABRA1 group
  GABRA1 group --- NSF
  4-Aminobutanoate -> GABBR2/GABBR1; GABRA1 group; GABRR3/GABRR2/GABRR1
  GABBR2/GABBR1 -> GNAI1 group (GNAI1, GNAI2, GNAI3, GNAO1, GNB1, GNB2, GNB3, GNB4, GNB5, GNG2, GNG4, GNG5, GNG7, GNG11, GNG12, GNGT1, 101051683 [GNG12])
  GNAI1 group -| ADCY1 group (ADCY1, ADCY2, ADCY3, ADCY4, ADCY5, ADCY6, ADCY7, ADCY8, ADCY9); CACNA1A/CACNA1B
  ADCY1 group -> 3',5'-Cyclic AMP
  3',5'-Cyclic AMP -> PRKACA group (PRKACA, PRKACG, PRKACB, 101034152 [PKA])
  GABRA1 group --- GPHN
  GNAI1 group -> KCNJ6
  GNAI1 group -| CACNA1A group (CACNA1A, CACNA1B, CACNA1C, CACNA1D, CACNA1F, CACNA1S)

Genes
  SLC38A1 (101050622): sodium-coupled neutral amino acid transporter 1 isoform X1 [K14990]
  SLC38A2 (101049653): sodium-coupled neutral amino acid transporter 2 [K14207]
  GLS2 (101036154): glutaminase liver isoform, mitochondrial isoform X1 [K01425; EC 3.5.1.2]
  GLS (101044145): glutaminase kidney isoform, mitochondrial isoform X1 [K01425; EC 3.5.1.2]
  GAD2 (101034327): glutamate decarboxylase 2 [K01580; EC 4.1.1.15]
  GAD1 (101053050): glutamate decarboxylase 1 [K01580; EC 4.1.1.15]
  SLC32A1 (101031715): vesicular inhibitory amino acid transporter [K15015]
  ABAT (101035898): 4-aminobutyrate aminotransferase, mitochondrial [K13524; EC 2.6.1.19, 2.6.1.22]
  GABRA1 (101043671): gamma-aminobutyric acid receptor subunit alpha-1 [K05175]
  GABRA6 (101044967): gamma-aminobutyric acid receptor subunit alpha-6 [K05175]
  GABRA5 (101052020): gamma-aminobutyric acid receptor subunit alpha-5 [K05175]
  GABRA3 (101029235): gamma-aminobutyric acid receptor subunit alpha-3 [K05175]
  GABRA4 (101052161): gamma-aminobutyric acid receptor subunit alpha-4 [K05175]
  GABRA2 (101053132): gamma-aminobutyric acid receptor subunit alpha-2 [K05175]
  GABRB1 (101051625): gamma-aminobutyric acid receptor subunit beta-1 isoform X1 [K05181]
  GABRB2 (101045279): gamma-aminobutyric acid receptor subunit beta-2 isoform X2 [K05181]
  GABRB3 (101051273): gamma-aminobutyric acid receptor subunit beta-3 [K05181]
  GABRG2 (101043139): gamma-aminobutyric acid receptor subunit gamma-2 isoform X2 [K05186]
  GABRG3 (101052655): gamma-aminobutyric acid receptor subunit gamma-3 [K05186]
  GABRG1 (101053875): gamma-aminobutyric acid receptor subunit gamma-1 [K05186]
  GABRD (101040529): gamma-aminobutyric acid receptor subunit delta [K05184]
  GABRE (101029871): gamma-aminobutyric acid receptor subunit epsilon isoform X2 [K05185]
  GABRQ (101028920): gamma-aminobutyric acid receptor subunit theta [K05192]
  GABRP (101047927): gamma-aminobutyric acid receptor subunit pi [K05189]
  101034152: cAMP-dependent protein kinase catalytic subunit gamma-like [K04345; EC 2.7.11.11]
  PRKACA (101036705): cAMP-dependent protein kinase catalytic subunit alpha isoform X1 [K04345; EC 2.7.11.11]
  PRKACG (101043989): cAMP-dependent protein kinase catalytic subunit gamma isoform X1 [K04345; EC 2.7.11.11]
  PRKACB (101047300): cAMP-dependent protein kinase catalytic subunit beta isoform X1 [K04345; EC 2.7.11.11]
  SRC (101051959): proto-oncogene tyrosine-protein kinase Src isoform X1 [K05704; EC 2.7.10.2]
  PRKCA (101046010): protein kinase C alpha type isoform X1 [K02677; EC 2.7.11.13]
  PRKCB (101039384): protein kinase C beta type isoform X1 [K19662; EC 2.7.11.13]
  PRKCG (101032613): protein kinase C gamma type [K19663; EC 2.7.11.13]
  GABARAP (101031788): gamma-aminobutyric acid receptor-associated protein [K08341]
  GABARAPL1 (101045502): gamma-aminobutyric acid receptor-associated protein-like 1 [K08341]
  NSF (101047038): vesicle-fusing ATPase [K06027; EC 3.6.4.6]
  TRAK2 (101052758): trafficking kinesin-binding protein 2 [K15374]
  PLCL1 (101039244): inactive phospholipase C-like protein 1 [K15375]
  GPHN (101030813): gephyrin isoform X7 [K15376; EC 2.10.1.1, 2.7.7.75]
  SLC12A5 (101036025): solute carrier family 12 member 5 isoform X2 [K23967]
  GABRR3 (101031987): gamma-aminobutyric acid receptor subunit rho-3 [K05190]
  GABRR2 (101050290): gamma-aminobutyric acid receptor subunit rho-2 [K05190]
  GABRR1 (101050609): gamma-aminobutyric acid receptor subunit rho-1 isoform X3 [K05190]
  CACNA1A (101046396): voltage-dependent P/Q-type calcium channel subunit alpha-1A [K04344]
  CACNA1B (101049976): voltage-dependent N-type calcium channel subunit alpha-1B [K04849]
  CACNA1C (101040048): voltage-dependent L-type calcium channel subunit alpha-1C isoform X1 [K04850]
  CACNA1D (101043152): voltage-dependent L-type calcium channel subunit alpha-1D isoform X1 [K04851]
  CACNA1F (101034685): voltage-dependent L-type calcium channel subunit alpha-1F [K04853]
  CACNA1S (101042219): voltage-dependent L-type calcium channel subunit alpha-1S [K04857]
  GABBR2 (101042853): gamma-aminobutyric acid type B receptor subunit 2 [K04615]
  GABBR1 (101028059): gamma-aminobutyric acid type B receptor subunit 1 isoform X2 [K04615]
  GNAI1 (101042629): guanine nucleotide-binding protein G(i) subunit alpha-1 [K04630]
  GNAI2 (101041681): guanine nucleotide-binding protein G(i) subunit alpha-2 isoform X1 [K04630]
  GNAI3 (101032105): guanine nucleotide-binding protein G(k) subunit alpha [K04630]
  GNAO1 (101049046): guanine nucleotide-binding protein G(o) subunit alpha isoform X1 [K04534]
  GNB1 (101041488): guanine nucleotide-binding protein G(I)/G(S)/G(T) subunit beta-1 [K04536]
  GNB2 (101050677): guanine nucleotide-binding protein G(I)/G(S)/G(T) subunit beta-2 [K04537]
  GNB3 (101030203): guanine nucleotide-binding protein G(I)/G(S)/G(T) subunit beta-3 [K07825]
  GNB4 (101030409): guanine nucleotide-binding protein subunit beta-4 isoform X1 [K04538]
  GNB5 (101038619): guanine nucleotide-binding protein subunit beta-5 [K04539]
  GNG2 (101041345): guanine nucleotide-binding protein G(I)/G(S)/G(O) subunit gamma-2 [K07826]
  GNG4 (101030348): guanine nucleotide-binding protein G(I)/G(S)/G(O) subunit gamma-4 [K04541]
  GNG5 (101037908): guanine nucleotide-binding protein G(I)/G(S)/G(O) subunit gamma-5 [K04542]
  GNG7 (101030524): guanine nucleotide-binding protein G(I)/G(S)/G(O) subunit gamma-7 [K04543]
  GNG11 (101044875): guanine nucleotide-binding protein G(I)/G(S)/G(O) subunit gamma-11 [K04546]
  101051683: guanine nucleotide-binding protein G(I)/G(S)/G(O) subunit gamma-12 [K04347]
  GNG12 (101046368): guanine nucleotide-binding protein G(I)/G(S)/G(O) subunit gamma-12 [K04347]
  GNGT1 (101044114): guanine nucleotide-binding protein G(T) subunit gamma-T1 [K04548]
  ADCY1 (101027981): adenylate cyclase type 1 isoform X1 [K08041; EC 4.6.1.1]
  ADCY2 (101043334): adenylate cyclase type 2 [K08042; EC 4.6.1.1]
  ADCY3 (101040601): adenylate cyclase type 3 [K08043; EC 4.6.1.1]
  ADCY4 (101044688): adenylate cyclase type 4 isoform X2 [K08044; EC 4.6.1.1]
  ADCY5 (101049747): adenylate cyclase type 5 isoform X1 [K08045; EC 4.6.1.1]
  ADCY6 (101037803): adenylate cyclase type 6 isoform X2 [K08046; EC 4.6.1.1]
  ADCY7 (101032672): adenylate cyclase type 7 isoform X1 [K08047; EC 4.6.1.1]
  ADCY8 (101034552): adenylate cyclase type 8 [K08048; EC 4.6.1.1]
  ADCY9 (101052034): adenylate cyclase type 9 isoform X2 [K08049; EC 4.6.1.1]
  KCNJ6 (101048844): G protein-activated inward rectifier potassium channel 2 [K05000]
  SLC6A1 (101031662): sodium- and chloride-dependent GABA transporter 1 isoform X1 [K05034]
  SLC6A13 (101032222): sodium- and chloride-dependent GABA transporter 2 isoform X1 [K05046]
  SLC6A11 (101051062): sodium- and chloride-dependent GABA transporter 3 [K05044]
  SLC6A12 (101053237): sodium- and chloride-dependent betaine transporter [K05045]
  GLUL (101040323): glutamine synthetase [K01915; EC 6.3.1.2]
  SLC38A3 (101043358): sodium-coupled neutral amino acid transporter 3 [K13576]
  SLC38A5 (101048483): sodium-coupled neutral amino acid transporter 5 [K14992]

Compounds on the reference map, across all species
L-Glutamate; 2-Oxoglutarate; Succinate; L-Glutamine; Calcium cation; Potassium cation; 4-Aminobutanoate; 3',5'-Cyclic AMP; Cl-

The pathway described above: GABAergic synapse - Saimiri boliviensis boliviensis (Bolivian squirrel monkey)
KEGG pathway sbq04727
Class: Organismal Systems > Nervous system

Gamma aminobutyric acid (GABA) is the most abundant inhibitory neurotransmitter in the mammalian central nervous system (CNS). When released in the synaptic cleft, GABA binds to three major classes of receptors: GABAA, GABAB, and GABAC receptors. GABAA and GABAC receptors are ionotropic and mediate fast GABA responses by triggering chloride channel openings, while GABAB receptors are metabotropic and mediate slower GABA responses by activating G-proteins and influencing second messenger systems. GABAA receptors, the major sites for fast inhibitory neurotransmission in the CNS, are regulated by phosphorylation mechanisms, affecting both their functional properties and their cell surface mobility and trafficking. GABA release by the presynaptic terminal is negatively regulated by GABAB autoreceptors, and is cleared from the extracellular space by GABA transporters (GATs) located either on the presynaptic terminal or neighboring glial cells.

Related pathways
  Citrate cycle (TCA cycle); Alanine, aspartate and glutamate metabolism; Endocytosis; Synaptic vesicle cycle
